Mycobacterium shinjukuense MSJ-06
=================================

Carbohydrate-active enzymes of this genome, by CAZy family (locus or protein name [GenBank protein]).
Taxonomy ID: 398694
Lineage: cellular organisms; Bacteria; Bacillati; Actinomycetota; Actinomycetes; Mycobacteriales; Mycobacteriaceae; Mycobacterium
Glycoside Hydrolases (GH) in 33 proteins; GlycosylTransferases (GT) in 42 proteins; Carbohydrate Esterases (CE) in 15 proteins; Carbohydrate-Binding Modules (CBM) in 6 proteins

GH3
  MSJXYZ06_37230 (LpqI) [BFU09674.1]
  MSJXYZ06_37690 [BFU09720.1]
GH5
  MSJXYZ06_28220 [BFU08773.1]
GH6
  MSJXYZ06_00620 [BFU06013.1]
GH12
  MSJXYZ06_08420 (fragment) [BFU06793.1]
GH13
  MSJXYZ06_27680 [BFU08719.1]
  MSJXYZ06_01340 (TreS) [BFU06085.1]
  MSJXYZ06_21520 (TreY) [BFU08103.1]
  MSJXYZ06_10940 (GlgE) [BFU07045.1]
GH15
  MSJXYZ06_13530 [BFU07304.1]
GH16
  MSJXYZ06_18100 [BFU07761.1]
  MSJXYZ06_36570 [BFU09608.1]
  MSJXYZ06_10250 [BFU06976.1]
GH38
  MSJXYZ06_32740 [BFU09225.1]
GH57
  MSJXYZ06_12000 [BFU07151.1]
GH64
  MSJXYZ06_10240 [BFU06975.1]
GH65
  MSJXYZ06_15240 (Otsb_1) (fragment) [BFU07475.1]
  MSJXYZ06_31210 [BFU09072.1]
GH76
  MSJXYZ06_35870 [BFU09538.1]
GH77
  MSJXYZ06_19390 (MalQ) [BFU07890.1]
GH92
  MSJXYZ06_33330 [BFU09284.1]
GH176
  MSJXYZ06_06240 [BFU06575.1]
GH183
  MSJXYZ06_01710 [BFU06122.1]
  MSJXYZ06_06550 [BFU06606.1]
GHnc
  MSJXYZ06_11400 [BFU07091.1]
  MSJXYZ06_07730 [BFU06724.1]
  MSJXYZ06_39740 [BFU09925.1]
  MSJXYZ06_13110 (RpfE) [BFU07262.1]
  MSJXYZ06_09780 [BFU06929.1]
GT1
  MSJXYZ06_21980 [BFU08149.1]
  MSJXYZ06_12620 [BFU07213.1]
  MSJXYZ06_25890 [BFU08540.1]
GT2
  MSJXYZ06_29880 (WbbL) [BFU08939.1]
  MSJXYZ06_02590 [BFU06210.1]
  MSJXYZ06_22130 [BFU08164.1]
  MSJXYZ06_33850 [BFU09336.1]
  MSJXYZ06_21810 [BFU08132.1]
  MSJXYZ06_05300 [BFU06481.1]
  MSJXYZ06_38710 (Glft1) [BFU09822.1]
  MSJXYZ06_17420 [BFU07693.1]
  MSJXYZ06_32370 (MftF) [BFU09188.1]
  MSJXYZ06_24760 [BFU08427.1]
  MSJXYZ06_31220 [BFU09073.1]
  MSJXYZ06_22030 [BFU08154.1]
  MSJXYZ06_38950 (Glft2) [BFU09846.1]
GT4
  MSJXYZ06_24710 (PimA) [BFU08422.1]
  MSJXYZ06_37360 [BFU09687.1]
  MSJXYZ06_09650 (GlgA) [BFU06916.1]
  MSJXYZ06_11990 [BFU07150.1]
  MSJXYZ06_33660 (MgtA) [BFU09317.1]
  MSJXYZ06_16290 (PimB) [BFU07580.1]
  MSJXYZ06_06230 [BFU06574.1]
  MSJXYZ06_34390 (MshA) [BFU09390.1]
GT20
  MSJXYZ06_04090 (OtsA) [BFU06360.1]
GT28
  MSJXYZ06_16590 (MurG) [BFU07610.1]
GT35
  MSJXYZ06_10950 [BFU07046.1]
GT39
  MSJXYZ06_07510 [BFU06702.1]
GT51
  MSJXYZ06_02150 (Pona2) [BFU06166.1]
  MSJXYZ06_00530 (Pona1) [BFU06004.1]
GT53
  MSJXYZ06_38810 (EmbA) [BFU09832.1]
  MSJXYZ06_38820 (EmbB) [BFU09833.1]
  MSJXYZ06_38790 (EmbC) [BFU09830.1]
GT81
  MSJXYZ06_09610 [BFU06912.1]
GT83
  MSJXYZ06_20930 [BFU08044.1]
GT85
  MSJXYZ06_38780 (AftA) [BFU09829.1]
GT87
  MSJXYZ06_09190 (fragment) [BFU06870.1]
  MSJXYZ06_16360 [BFU07587.1]
GT89
  MSJXYZ06_38920 (AftB) [BFU09843.1]
GT119
  MSJXYZ06_00170 (RodA) [BFU05968.1]
  MSJXYZ06_16580 (FtsW) [BFU07609.1]
GTnc
  MSJXYZ06_25280 (AftC) [BFU08479.1]
CE1
  MSJXYZ06_38900 [BFU09841.1]
  MSJXYZ06_01360 (Ag85C) [BFU06087.1]
  MSJXYZ06_06900 (Ag85b_1) [BFU06641.1]
  MSJXYZ06_18430 (Ag85b_2) [BFU07794.1]
  MSJXYZ06_06880 [BFU06639.1]
  MSJXYZ06_38910 (Ag85A) [BFU09842.1]
CE4
  MSJXYZ06_08520 [BFU06803.1]
CE5
  MSJXYZ06_19610 (Cut1) [BFU07912.1]
  MSJXYZ06_18040 (fragment) [BFU07755.1]
  MSJXYZ06_17980 (Cfp21) [BFU07749.1]
  MSJXYZ06_31650 (Cut4) (fragment) [BFU09116.1]
  MSJXYZ06_31640 [BFU09115.1]
CE9
  MSJXYZ06_30740 (NagA) [BFU09025.1]
CE14
  MSJXYZ06_09260 (MshB) [BFU06877.1]
  MSJXYZ06_08350 (McA) [BFU06786.1]
CBM2
  MSJXYZ06_17850 [BFU07736.1]
CBM2+GH18+CBM2+GH18+CBM2+GH18
  MSJXYZ06_09320 [BFU06883.1]
CBM13
  MSJXYZ06_23030 [BFU08254.1]
CBM48+GH13
  MSJXYZ06_10930 (GlgB) [BFU07044.1]
  MSJXYZ06_21510 (GlgX) [BFU08102.1]
  MSJXYZ06_21530 (TreZ) [BFU08104.1]